EMBL GEMs Clostridium neonatale LCDC no 99 A 005: Arginine and proline metabolism
Organism: Clostridium neonatale LCDC no 99 A 005
25 reactions and 24 genes.
The model file names no subsystems; reactions are grouped by the subsystem or pathway that their identifiers have in BiGG, VMH, KEGG or MetaCyc, so a group may be only a fragment of its pathway.

1. Acetylornithine transaminase (ACOTA), EC 2.6.1.11
   N2-Acetyl-L-ornithine + 2-Oxoglutarate <=> N-Acetyl-L-glutamate 5-semialdehyde + L-Glutamate  (cytosol)
   Genes: WP_058294906.1 or CNEONATNEC86_RS17995

2. N-acetyl-g-glutamyl-phosphate reductase (AGPR), EC 1.2.1.38
   N-Acetyl-L-glutamate 5-semialdehyde + NADP+ + Phosphate <=> N-Acetyl-L-glutamyl 5-phosphate + H+ + NADPH  (cytosol)
   Genes: WP_058294563.1 or WP_058296529.1

3. N-acetylglutamate synthase (ACGS), EC 2.3.1.1
   Acetyl-CoA + L-Glutamate => N-Acetyl-L-glutamate + CoA + H+  (cytosol)
   Genes: argJ

4. Acetylglutamate kinase (ACGK), EC 2.7.2.8
   N-Acetyl-L-glutamate + ATP => N-Acetyl-L-glutamyl 5-phosphate + ADP  (cytosol)
   Genes: argB

5. Glutamate 5-kinase (GLU5K), EC 2.7.2.11
   ATP + L-Glutamate => ADP + L-Glutamate 5-phosphate  (cytosol)
   Genes: proB

6. Glutamate-5-semialdehyde dehydrogenase (G5SD), EC 1.2.1.41
   L-Glutamate 5-phosphate + H+ + NADPH => L-Glutamate 5-semialdehyde + NADP+ + Phosphate  (cytosol)
   Genes: WP_058293202.1

7. L-glutamate 5-semialdehyde dehydratase (spontaneous) (G5SADs)
   L-Glutamate 5-semialdehyde => 1-Pyrroline-5-carboxylate + H+ + H2O  (cytosol)
   Genes: none (spontaneous)

8. Pyrroline-5-carboxylate reductase (P5CR), EC 1.5.1.2
   1-Pyrroline-5-carboxylate + 2 H+ + NADPH => NADP+ + L-Proline  (cytosol)
   Genes: WP_058293256.1

9. Pyrroline-5-carboxylate reductase(nadh) (P5CRx), EC 1.5.99.8
   1-Pyrroline-5-carboxylate + 2 H+ + NADH => NAD+ + L-Proline  (cytosol)
   Genes: WP_058293256.1

10. Adenosylmethionine decarboxylase (ADMDC), EC 4.1.1.50
   S-Adenosyl-L-methionine + H+ => S-Adenosylmethioninamine + CO2  (cytosol)
   Genes: WP_058296445.1

11. Spermidine synthase (SPMS), EC 2.5.1.16
   S-Adenosylmethioninamine + Putrescine => 5-Methylthioadenosine + H+ + Spermidine  (cytosol)
   Genes: WP_058296443.1

12. Methylthioadenosine nucleosidase (MTAN), EC 3.2.2.9
   5-Methylthioadenosine + H2O => 5-Methylthio-D-ribose + Adenine  (cytosol)
   Genes: CNEONATNEC86_RS19980

13. Carbamoyl-phosphate synthase (glutamine-hydrolysing) (CBPS), EC 6.3.5.5
   2 ATP + L-Glutamine + H2O + Bicarbonate => 2 ADP + Carbamoyl phosphate + L-Glutamate + 2 H+ + Phosphate  (cytosol)
   Genes: carB and carA

14. Ornithine carbamoyltransferase (OCBT), EC 2.1.3.3
   Carbamoyl phosphate + Ornithine <=> L-Citrulline + H+ + Phosphate  (cytosol)
   Genes: WP_058295203.1 or argF

15. Argininosuccinate synthase (ARGSS), EC 6.3.4.5
   L-Aspartate + ATP + L-Citrulline => AMP + N(omega)-(L-Arginino)succinate + H+ + Diphosphate  (cytosol)
   Genes: CNEONATNEC86_RS17965

16. Argininosuccinate lyase (ARGSL), EC 4.3.2.1
   N(omega)-(L-Arginino)succinate <=> L-Arginine + Fumarate  (cytosol)
   Genes: argH

17. Arginine decarboxylase (ARGDC), EC 4.1.1.19
   L-Arginine + H+ => Agmatine + CO2  (cytosol)
   Genes: WP_058294279.1 or WP_058296444.1

18. Agmatinase (AGMT), EC 3.5.3.11
   Agmatine + H2O => Putrescine + Urea  (cytosol)

19. Putrescine Transaminase (PTRCTA), EC 2.6.1.82
   2-Oxoglutarate + Putrescine => 4-Aminobutanal + L-Glutamate  (cytosol)
   Genes: CNEONATNEC86_RS09005

20. Aminobutyraldehyde dehydrogenase (ABUTD), EC 1.2.1.3
   4-Aminobutanal + H2O + NAD+ => 4-Aminobutanoate + 2 H+ + NADH  (cytosol)
   Genes: WP_058295064.1

21. 4-aminobutyrate transaminase (ABTA), EC 2.6.1.19
   4-Aminobutanoate + 2-Oxoglutarate => L-Glutamate + Succinic semialdehyde  (cytosol)
   Genes: CNEONATNEC86_RS09005 or WP_058295722.1

22. Succinate-semialdehyde dehydrogenase (NAD) (SSALx), EC 1.2.1.24
   H2O + NAD+ + Succinic semialdehyde => 2 H+ + NADH + Succinate  (cytosol)
   Genes: CNEONATNEC86_RS04190

23. Succinate-semialdehyde dehydrogenase (NADP) (SSALy), EC 1.2.1.79
   H2O + NADP+ + Succinic semialdehyde => 2 H+ + NADPH + Succinate  (cytosol)
   Genes: CNEONATNEC86_RS04190

24. Ornithine Decarboxylase (ORNDC), EC 4.1.1.17
   H+ + Ornithine => CO2 + Putrescine  (cytosol)
   Genes: WP_058294279.1 or WP_058296444.1

25. Ornithine transaminase (ORNTA), EC 2.6.1.13
   2-Oxoglutarate + Ornithine => L-Glutamate + L-Glutamate 5-semialdehyde  (cytosol)
   Genes: WP_058294906.1